# RNA biosynthesis > organelle machinery

Organism: Quercus lobata
Source: MapMan bin assignment (PLAZA 5.0)

RNA biosynthesis > organelle machinery > RNA polymerase activities (28):
PTAC2 QL12p032791 QL03p033056 MGP3 QL05p032585 QL11p011864 PDE312 LOC115954649 FLN2 FLN1 QL93p0142_0007 QL03p062328 QL09p007206 QL03p062368 LOC115976619 LOC115960952 PTAC12 LOC115958977 PTAC7 PTAC6 LOC115983501 QL02p094089 QL11p015550 QL12p000493 PTAC16
PRIN2 LOC115973754 PTAC5

RNA biosynthesis > organelle machinery > transcriptional regulation (64):
EMB2219, EMB93, LOC115949664, LOC115952342, LOC115953132, LOC115953303, LOC115957239, LOC115959154, LOC115965831, LOC115967270, LOC115970435, LOC115971521, LOC115971808, LOC115972576, LOC115972596, LOC115975404, LOC115976468, LOC115976469, LOC115979438, LOC115979454, LOC115987021, LOC115988501, LOC115993560, LOC115993757, LOC115993845,
LOC115994315, MDA1, PDE191, QL01p029266, QL02p002798, QL04p023231, QL04p031168, QL04p034691, QL06p008100, QL06p008108, QL06p008126, QL06p008160, QL06p008168, QL06p008170, QL06p008174, QL06p008206, QL06p008219, QL06p008257, QL07p030484, QL07p031555, QL07p037435, QL08p011500, QL09p007206, QL09p041050, QL09p041072,
QL10p004348, QL11p041746, QL12p024410, QL12p024418, QL12p024502, QL12p024506, QL12p024545, QL12p030678, QL12p030860, SIG2, SIG4, SIGC, SIGE, SIGF

Identifier: 15.6
Parent bin: RNA biosynthesis
Child terms with annotated genes: RNA biosynthesis > organelle machinery > RNA polymerase activities (28); RNA biosynthesis > organelle machinery > transcriptional regulation (64)
